# Chromatin organisation > post-translational histone modification > histone phosphorylation

Organism: Sequoiadendron giganteum
Source: MapMan bin assignment (PLAZA 5.0)

Chromatin organisation > post-translational histone modification > histone phosphorylation > protein kinase (AURORA) (4):
SEGI_15171, SEGI_18356, SEGI_37949, SEGI_38503

Chromatin organisation > post-translational histone modification > histone phosphorylation > protein kinase (MLK) (2):
SEGI_01722 SEGI_00257

Chromatin organisation > post-translational histone modification > histone phosphorylation > protein kinase (Haspin) (1):
SEGI_23402

Identifier: 12.3.5
Parent bin: Chromatin organisation > post-translational histone modification
Child terms with annotated genes: Chromatin organisation > post-translational histone modification > histone phosphorylation > protein kinase (AURORA) (4); Chromatin organisation > post-translational histone modification > histone phosphorylation > protein kinase (MLK) (2); Chromatin organisation > post-translational histone modification > histone phosphorylation > protein kinase (Haspin) (1)
